Pentose phosphate pathway in Klebsiella aerogenes KCTC 2190

Genome GCF_000215745.1 (Gammaproteobacteria); 8 of 8 orthologous groups present.

- Zwf, Glucose-6-phosphate dehydrogenase (COG0364; EC 1.1.1.49): EAE_RS23005 (WP_015365999.1, 491 aa)
  D-glucose 6-phosphate + NADP(+) = 6-phospho-D-glucono-1,5-lactone + NADPH + H(+)
- Pgl, 6-phosphogluconolactonase (COG0363; EC 3.1.1.31): EAE_RS07180 (WP_015703910.1, 239 aa), EAE_RS14240 (WP_015367707.1, 266 aa)
  6-phospho-D-glucono-1,5-lactone + H2O = 6-phospho-D-gluconate + H(+)
- Gnd, 6-phosphogluconate dehydrogenase (COG0362; EC 1.1.1.44): EAE_RS23710 (WP_015706048.1, 468 aa)
  6-phospho-D-gluconate + NADP(+) = D-ribulose 5-phosphate + CO2 + NADPH
- Rpe, Ribulose-5-phosphate 3-epimerase (COG0036; EC 5.1.3.1): EAE_RS05240 (WP_015369389.1, 225 aa), EAE_RS21055 (WP_032708260.1, 225 aa)
  D-ribulose 5-phosphate = D-xylulose 5-phosphate
- RpiA, Ribose 5-phosphate isomerase A (COG0120; EC 5.3.1.6): EAE_RS03005 (WP_015369772.1, 220 aa)
  aldehydo-D-ribose 5-phosphate = D-ribulose 5-phosphate
- RpiB, Ribose 5-phosphate isomerase B (COG0698; EC 5.3.1.6): EAE_RS23170 (WP_015705970.1, 212 aa)
  aldehydo-D-ribose 5-phosphate = D-ribulose 5-phosphate
- TktA, Transketolase (COG0021; EC 2.2.1.1): EAE_RS00485 (WP_015703141.1, 664 aa), EAE_RS03045 (WP_015703436.1, 663 aa)
  D-sedoheptulose 7-phosphate + D-glyceraldehyde 3-phosphate = aldehydo-D-ribose 5-phosphate + D-xylulose 5-phosphate
- TalB, Transaldolase (COG0176; EC 2.2.1.2): EAE_RS00480 (WP_015703140.1, 322 aa), EAE_RS07705 (WP_015703953.1, 220 aa), EAE_RS10940 (WP_015368356.1, 317 aa)
  D-sedoheptulose 7-phosphate + D-glyceraldehyde 3-phosphate = D-erythrose 4-phosphate + beta-D-fructose 6-phosphate
